Organism: Rheinheimera tangshanensis. Proteins placed by automatic annotation (unreviewed entries).

Sub-pathway: CoA from (R)-pantothenate
Step 1 of 5: pantothenate kinase (EC 2.7.1.33). Genes: coaX (FU839_18220, A0A5C8LJU3)
  (R)-pantothenate + ATP = (R)-4'-phosphopantothenate + ADP + H(+) [RHEA:16373]
Step 3 of 5: phosphopantothenoylcysteine decarboxylase (EC 4.1.1.36); phosphopantothenate--cysteine ligase (CTP) (EC 6.3.2.5). Genes: coaBC (FU839_03130, A0A5C8M1P6)
  N-[(R)-4-phosphopantothenoyl]-L-cysteine + H(+) = (R)-4'-phosphopantetheine + CO2 [RHEA:16793]
  (R)-4'-phosphopantothenate + L-cysteine + CTP = N-[(R)-4-phosphopantothenoyl]-L-cysteine + CMP + diphosphate + H(+) [RHEA:19397]
Step 4 of 5: pantetheine-phosphate adenylyltransferase (EC 2.7.7.3). Genes: coaD (FU839_02535, A0A5C8M5G7)
  (R)-4'-phosphopantetheine + ATP + H(+) = 3'-dephospho-CoA + diphosphate [RHEA:19801]
Step 5 of 5: dephospho-CoA kinase (EC 2.7.1.24). Genes: coaE (FU839_05720, A0A5C8M1J0)
  3'-dephospho-CoA + ATP = ADP + CoA + H(+) [RHEA:18245]

Pathway: coenzyme A biosynthesis (cofactor biosynthesis) in Rheinheimera tangshanensis.
